Pathway: RNA polymerase - Acinetobacter bouvetii
KEGG pathway abou03020
Organism: Acinetobacter bouvetii (Prokaryotes > Bacteria > other Gammaproteobacteria > Acinetobacter)
Genes are placed on KEGG's reference pathway by orthology. The organism may not use every step.
Class: Genetic Information Processing > Transcription

[Genes]
* rpoB (ACBO_28590): DNA-directed RNA polymerase subunit beta [K03043; EC 2.7.7.6]
* rpoC (ACBO_28580): DNA-directed RNA polymerase subunit beta' [K03046; EC 2.7.7.6]
* rpoA (ACBO_04160): DNA-directed RNA polymerase subunit alpha [K03040; EC 2.7.7.6]
* rpoZ (ACBO_03050): DNA-directed RNA polymerase subunit omega [K03060; EC 2.7.7.6]
